Cysteine Metabolism in Corynebacterium appendicis CIP 107643 DSM 44531
Subsystem of EMBL GEMs Corynebacterium appendicis CIP 107643 DSM 44531, a genome-scale metabolic model of Corynebacterium appendicis CIP 107643 DSM 44531. It holds 10 reactions and 12 genes.
The model file names no subsystems; reactions are grouped by the subsystem or pathway that their identifiers have in BiGG, VMH, KEGG or MetaCyc, so a group may be only a fragment of its pathway.

reaction | equation | compartment | EC | gene rule | PMID
AMPTASECG: Alanyl aminopeptidase (cys-gly) | Cys-Gly + H2O => L-Cysteine + Glycine | cytosol | 3.4.13.18 | WP_076598681.1 or WP_076599624.1 | -
AHSERL4: Cysteine synthase  Thiosulfate | O-Acetyl-L-serine + Reduced thioredoxin + Thiosulfate <=> Acetate + L-Cysteine + H+ + Sulfite + Oxidized thioredoxin | cytosol | 2.5.1.47, 2.5.1.49, 4.2.99.8 | - | -
SULR: Sulfite reductase  NADPH2 | 5 H+ + 3 Nicotinamide adenine dinucleotide phosphate - reduced + Sulfite => 3 H2O + Hydrogen sulfide + 3 Nicotinamide adenine dinucleotide phosphate | cytosol | 1.8.1.2 | - | -
CYSS: Cysteine synthase | O-Acetyl-L-serine + Hydrogen sulfide => Acetate + L-Cysteine + H+ | cytosol | 2.5.1.65 | WP_076598447.1 or WP_076600034.1 | -
SADT2: Sulfate adenyltransferase | ATP + GTP + H2O + Sulfate => Adenosine 5'-phosphosulfate + GDP + Phosphate + Diphosphate | cytosol | 2.7.7.4 | WP_076598029.1 or (WP_076599063.1 and WP_076599064.1) | -
ADSK: Adenylyl-sulfate kinase | Adenosine 5'-phosphosulfate + ATP => ADP + H+ + 3'-Phosphoadenylyl sulfate | cytosol | 2.7.1.25 | WP_076599063.1 and WP_076599064.1 | -
PAPSR: Phosphoadenylyl-sulfate reductase (thioredoxin) | 3'-Phosphoadenylyl sulfate + Reduced thioredoxin => 2 H+ + Adenosine 3',5'-bisphosphate + Sulfite + Oxidized thioredoxin | cytosol | 1.8.4.8 | WP_076598318.1 or WP_076599065.1 | -
BPNT: 3',5'-bisphosphate nucleotidase | H2O + Adenosine 3',5'-bisphosphate => AMP + Phosphate | cytosol | 3.1.3.7 | WP_076599257.1 or WP_076599948.1 | -
SERAT: Serine O-acetyltransferase | Acetyl-CoA + L-Serine <=> O-Acetyl-L-serine + Coenzyme A | cytosol | 2.3.1.30 | WP_076600035.1 | -
SLCYSS: O-acetyl-L-serine sulfhydrylase | O-Acetyl-L-serine + Thiosulfate => Acetate + S-Sulfo-L-cysteine | cytosol | 2.5.1.47 | WP_076598447.1 | -

Genes: WP_076599063.1, WP_076599064.1, WP_076598681.1, WP_076599624.1, WP_076599257.1, WP_076599948.1, WP_076598447.1, WP_076600034.1, WP_076598318.1, WP_076599065.1, WP_076598029.1, WP_076600035.1